Heparin biosynthesis in Cyprinus carpio

Class: Glycan metabolism. Proteins placed by automatic annotation (unreviewed entries).

Member: heparosan-N-sulfate-glucuronate 5-epimerase (EC 5.1.3.17). Genes: ENSCCRG00010036471.1 (A0A8C1N0A9), ENSCCRG00010038669.1 (A0A8C1N9I6), glcea (A0A8C2PQC7)
  [heparosan-N-sulfate](n) = [heparan-N-sulfate](n) [RHEA:20197]
Member: [heparan sulfate]-glucosamine N-sulfotransferase (EC 2.8.2.8). Genes: ENSCCRG00010004843.1 (A0A8C1GN11), ENSCCRG00010035515.1 (A0A8C1MVI8), ENSCCRG00010047108.1 (A0A8C1PHP9), ENSCCRG00010050454.1 (A0A8C1RID0)
  alpha-D-glucosaminyl-[heparan sulfate](n) + 3'-phosphoadenylyl sulfate = N-sulfo-alpha-D-glucosaminyl-[heparan sulfate](n) + adenosine 3',5'-bisphosphate + 2 H(+) [RHEA:21980]
Other members. Genes: ENSCCRG00010025426.1 (A0A8C1LLR8), ENSCCRG00010031467.1 (A0A8C1M6K9), LOC109079785 (A0A8C1MTM5), ENSCCRG00010046713.1 (A0A8C1PF53), ENSCCRG00010050987.1 (A0A8C1RL29), ENSCCRG00010052824.1 (A0A8C1RVI2)
